Pathway: Ubiquinone and other terpenoid-quinone biosynthesis - Mangifera indica (mango)
KEGG pathway minc00130
Organism: Mangifera indica (mango) (Eukaryotes > Plants > Eudicots > Sumac family)
Genes are placed on KEGG's reference pathway by orthology. The organism may not use every step.
Class: Metabolism > Metabolism of cofactors and vitamins

Ubiquinone (UQ), also called coenzyme Q, and plastoquinone (PQ) are electron carriers in oxidative phosphorylation and photosynthesis, respectively. The quinoid nucleus of ubiquinone is derived from the shikimate pathway; 4-hydroxybenzoate is directly formed from chorismate in bacteria, while it can be formed from either chorismate or tyrosine in yeast. The following biosynthesis of terpenoid moiety involves reactions of prenylation, decarboxylation, and three hydroxylations alternating with three methylations. The order of these reactions are somewhat different between bacteria and yeast. Phylloquinone (vitamin K1), menaquinone (vitamin K2), and tocopherol (vitamin E) are fat-soluble vitamins. Phylloquinone is a compound present in all photosynthetic plants serving as a cofactor for photosystem I-mediated electron transport. Menaquinone is an obligatory component of the electron-transfer pathway in bacteria.

## Tocopherol/tocotorienol biosynthesis, homogentisate + phytyl/geranylgeranyl-PP => tocopherol/tocotorienol (module M00112, complete in this genome)
1) Phytyl diphosphate + Homogentisate => 2-Methyl-6-phytylquinol. Phytyl diphosphate + Homogentisate <=> 2-Methyl-6-phytylquinol + Diphosphate + CO2 (R07500, EC 2.5.1.115). Catalysed by homogentisate phytyltransferase / homogentisate geranylgeranyltransferase: 123194989, 123200832, 123206129.
2) 2-Methyl-6-phytylquinol => 2,3-Dimethyl-5-phytylquinol. 2-Methyl-6-phytylquinol + S-Adenosyl-L-methionine <=> 2,3-Dimethyl-5-phytylquinol + S-Adenosyl-L-homocysteine (R07501, EC 2.1.1.295). Catalysed by MPBQ/MSBQ methyltransferase: 123211534, 123212063.
3) 2,3-Dimethyl-5-phytylquinol <=> gamma-Tocopherol (R07502, EC 5.5.1.24). Catalysed by tocopherol cyclase: 123194912, 123194913.
4) gamma-Tocopherol => alpha-Tocopherol. S-Adenosyl-L-methionine + gamma-Tocopherol <=> S-Adenosyl-L-homocysteine + alpha-Tocopherol (R07236, EC 2.1.1.95). Catalysed by tocopherol O-methyltransferase: 123220265.
5) From the product of step 1: 2-Methyl-6-phytylquinol <=> delta-Tocopherol (R07503, EC 5.5.1.24). Catalysed by tocopherol cyclase: 123194912, 123194913.
6) delta-Tocopherol => beta-Tocopherol. delta-Tocopherol + S-Adenosyl-L-methionine <=> beta-Tocopherol + S-Adenosyl-L-homocysteine (R07504, EC 2.1.1.95). Catalysed by tocopherol O-methyltransferase: 123220265.
7) From the substrate of step 1: Geranylgeranyl diphosphate + Homogentisate => 6-Geranylgeranyl-2-methylbenzene-1,4-diol. Geranylgeranyl diphosphate + Homogentisate <=> Diphosphate + 6-Geranylgeranyl-2-methylbenzene-1,4-diol + CO2 (R10708, EC 2.5.1.116). Catalysed by homogentisate phytyltransferase / homogentisate geranylgeranyltransferase: 123194989, 123200832, 123206129.
8) 6-Geranylgeranyl-2-methylbenzene-1,4-diol => 6-Geranylgeranyl-2,3-dimethylbenzene-1,4-diol. S-Adenosyl-L-methionine + 6-Geranylgeranyl-2-methylbenzene-1,4-diol <=> S-Adenosyl-L-homocysteine + 6-Geranylgeranyl-2,3-dimethylbenzene-1,4-diol (R10710, EC 2.1.1.295). Catalysed by MPBQ/MSBQ methyltransferase: 123211534, 123212063.
9) 6-Geranylgeranyl-2,3-dimethylbenzene-1,4-diol => gamma-Tocotrienol. gamma-Tocotrienol <=> 6-Geranylgeranyl-2,3-dimethylbenzene-1,4-diol (R10624, EC 5.5.1.24). Catalysed by tocopherol cyclase: 123194912, 123194913.
10) gamma-Tocotrienol => alpha-Tocotrienol. S-Adenosyl-L-methionine + gamma-Tocotrienol <=> S-Adenosyl-L-homocysteine + alpha-Tocotrienol (R10491, EC 2.1.1.95). Catalysed by tocopherol O-methyltransferase: 123220265.
11) From the product of step 7: 6-Geranylgeranyl-2-methylbenzene-1,4-diol => delta-Tocotrienol. delta-Tocotrienol <=> 6-Geranylgeranyl-2-methylbenzene-1,4-diol (R10623, EC 5.5.1.24). Catalysed by tocopherol cyclase: 123194912, 123194913.
12) delta-Tocotrienol => beta-Tocotrienol. S-Adenosyl-L-methionine + delta-Tocotrienol <=> S-Adenosyl-L-homocysteine + beta-Tocotrienol (R10492, EC 2.1.1.95). Catalysed by tocopherol O-methyltransferase: 123220265.

## Phylloquinone biosynthesis, chorismate (+ phytyl-PP) => phylloquinol (module M00932, complete in this genome)
1) Chorismate <=> Isochorismate (R01717, EC 5.4.4.2). Catalysed by menaquinone-specific isochorismate synthase: 123211099; isochorismate synthase / 2-succinyl-5-enolpyruvyl-6-hydroxy-3-cyclohexene-1-carboxylate synthase / 2-succinyl-6-hydroxy-2,4-cyclohexadiene-1-carboxylate synthase / o-succinylbenzoate synthase: 123212909.
2) Isochorismate => 2-Succinyl-5-enolpyruvyl-6-hydroxy-3-cyclohexene-1-carboxylate. Isochorismate + 2-Oxoglutarate <=> 2-Succinyl-5-enolpyruvyl-6-hydroxy-3-cyclohexene-1-carboxylate + CO2 (R08165, EC 2.2.1.9). Catalysed by isochorismate synthase / 2-succinyl-5-enolpyruvyl-6-hydroxy-3-cyclohexene-1-carboxylate synthase / 2-succinyl-6-hydroxy-2,4-cyclohexadiene-1-carboxylate synthase / o-succinylbenzoate synthase: 123212909.
3) 2-Succinyl-5-enolpyruvyl-6-hydroxy-3-cyclohexene-1-carboxylate => (1R,6R)-6-Hydroxy-2-succinylcyclohexa-2,4-diene-1-carboxylate. 2-Succinyl-5-enolpyruvyl-6-hydroxy-3-cyclohexene-1-carboxylate <=> (1R,6R)-6-Hydroxy-2-succinylcyclohexa-2,4-diene-1-carboxylate + Pyruvate (R08166, EC 4.2.99.20). Catalysed by isochorismate synthase / 2-succinyl-5-enolpyruvyl-6-hydroxy-3-cyclohexene-1-carboxylate synthase / 2-succinyl-6-hydroxy-2,4-cyclohexadiene-1-carboxylate synthase / o-succinylbenzoate synthase: 123212909.
4) (1R,6R)-6-Hydroxy-2-succinylcyclohexa-2,4-diene-1-carboxylate => 2-Succinylbenzoate. 2-Succinylbenzoate + H2O <=> (1R,6R)-6-Hydroxy-2-succinylcyclohexa-2,4-diene-1-carboxylate (R04031, EC 4.2.1.113). Catalysed by isochorismate synthase / 2-succinyl-5-enolpyruvyl-6-hydroxy-3-cyclohexene-1-carboxylate synthase / 2-succinyl-6-hydroxy-2,4-cyclohexadiene-1-carboxylate synthase / o-succinylbenzoate synthase: 123212909.
5) 2-Succinylbenzoate => 2-Succinylbenzoyl-CoA. ATP + 2-Succinylbenzoate + CoA <=> AMP + Diphosphate + 2-Succinylbenzoyl-CoA (R04030, EC 6.2.1.26). Catalysed by o-succinylbenzoate---CoA ligase: 123205303, 123227481.
6) 2-Succinylbenzoyl-CoA <=> 1,4-Dihydroxy-2-naphthoyl-CoA. 2-Succinylbenzoyl-CoA <=> 1,4-Dihydroxy-2-naphthoyl-CoA + H2O (R07263, EC 4.1.3.36). Catalysed by naphthoate synthase: 123207366, 123213369.
7) 1,4-Dihydroxy-2-naphthoyl-CoA => 1,4-Dihydroxy-2-naphthoate. 1,4-Dihydroxy-2-naphthoyl-CoA + H2O <=> 1,4-Dihydroxy-2-naphthoate + CoA (R07262, EC 3.1.2.28). Catalysed by 1,4-dihydroxy-2-naphthoyl-CoA hydrolase: 123209984, 123221669.
8) 1,4-Dihydroxy-2-naphthoate => 2-Carboxy-1,4-naphthoquinone. Reaction R12254. No gene is listed for this step.
9) 2-Carboxy-1,4-naphthoquinone + Phytyl diphosphate => 2-Phytyl-1,4-naphthoquinone. Phytyl diphosphate + 2-Carboxy-1,4-naphthoquinone <=> 2-Phytyl-1,4-naphthoquinone + Diphosphate + CO2 (R12255, EC 2.5.1.130). Catalysed by 2-carboxy-1,4-naphthoquinone phytyltransferase: 123214646.
10) 2-Phytyl-1,4-naphthoquinone => Demethylphylloquinol. 2-Phytyl-1,4-naphthoquinone + NADPH + H+ <=> Demethylphylloquinol + NADP+ (R11061, EC 1.6.5.12). Catalysed by demethylphylloquinone reductase: 123199089.
11) Demethylphylloquinol => Phylloquinol. Demethylphylloquinol + S-Adenosyl-L-methionine <=> Phylloquinol + S-Adenosyl-L-homocysteine (R04994, EC 2.1.1.329). Catalysed by demethylphylloquinol methyltransferase: 123214645.

## Plastoquinone biosynthesis, homogentisate + solanesyl-PP => plastoquinol (module M00933, complete in this genome)
1) Homogentisate + all-trans-Nonaprenyl diphosphate => 2-Methyl-6-solanyl-1,4-benzoquinol. Homogentisate + all-trans-Nonaprenyl diphosphate <=> 2-Methyl-6-solanyl-1,4-benzoquinol + Diphosphate + CO2 (R08782, EC 2.5.1.117). Catalysed by homogentisate solanesyltransferase: 123217947.
2) 2-Methyl-6-solanyl-1,4-benzoquinol => Plastoquinol-9. S-Adenosyl-L-methionine + 2-Methyl-6-solanyl-1,4-benzoquinol <=> S-Adenosyl-L-homocysteine + Plastoquinol-9 (R10709, EC 2.1.1.295). Catalysed by MPBQ/MSBQ methyltransferase: 123211534, 123212063.

## Ubiquinone biosynthesis, eukaryotes, 4-hydroxybenzoate + polyprenyl-PP => ubiquinone (module M00128, partly present)
1) 4-Hydroxybenzoate + all-trans-Polyprenyl diphosphate => 4-Hydroxy-3-polyprenylbenzoate. all-trans-Polyprenyl diphosphate + 4-Hydroxybenzoate <=> 4-Hydroxy-3-polyprenylbenzoate + Diphosphate (R05000, EC 2.5.1.39). Catalysed by 4-hydroxybenzoate polyprenyltransferase: 123213071, 123220100.
2) 4-Hydroxy-3-polyprenylbenzoate => 3,4-Dihydroxy-5-polyprenylbenzoate. 4-Hydroxy-3-polyprenylbenzoate + 2 Reduced [2Fe-2S] ferredoxin + Oxygen + 2 H+ <=> 3,4-Dihydroxy-5-polyprenylbenzoate + 2 Oxidized [2Fe-2S] ferredoxin + H2O (R08770, EC 1.14.15.45). Catalysed by 4-hydroxy-3-polyprenylbenzoate 5-hydroxylase / 2-methoxy-6-polyprenylphenol 4-hydroxylase: 123220514.
3) 3,4-Dihydroxy-5-polyprenylbenzoate => 3-Methoxy-4-hydroxy-5-polyprenylbenzoate. 3,4-Dihydroxy-5-polyprenylbenzoate + S-Adenosyl-L-methionine <=> 3-Methoxy-4-hydroxy-5-polyprenylbenzoate + S-Adenosyl-L-homocysteine (R08771, EC 2.1.1.114). Catalysed by polyprenyldihydroxybenzoate methyltransferase / 3-demethylubiquinol 3-O-methyltransferase: 123210116.
4) 3-Methoxy-4-hydroxy-5-polyprenylbenzoate => 2-Polyprenyl-6-methoxyphenol. 3-Methoxy-4-hydroxy-5-polyprenylbenzoate <=> 2-Polyprenyl-6-methoxyphenol + CO2 (R08772, EC 4.1.1.130). Catalysed by 4-hydroxy-3-methoxy-5-polyprenylbenzoate decarboxylase: 123214655.
5) 2-Polyprenyl-6-methoxyphenol => 2-Methoxy-6-all-trans-polyprenyl-1,4-benzoquinol. 2-Polyprenyl-6-methoxyphenol + 2 Reduced [2Fe-2S] ferredoxin + Oxygen + 2 H+ <=> 2-Methoxy-6-all-trans-polyprenyl-1,4-benzoquinol + 2 Oxidized [2Fe-2S] ferredoxin + H2O (R13426, EC 1.14.15.46). Catalysed by 4-hydroxy-3-polyprenylbenzoate 5-hydroxylase / 2-methoxy-6-polyprenylphenol 4-hydroxylase: 123220514.
6) 2-Methoxy-6-all-trans-polyprenyl-1,4-benzoquinol => 5-Methoxy-2-methyl-3-(all-trans-polyprenyl)benzene-1,4-diol. S-Adenosyl-L-methionine + 2-Methoxy-6-all-trans-polyprenyl-1,4-benzoquinol <=> S-Adenosyl-L-homocysteine + 5-Methoxy-2-methyl-3-(all-trans-polyprenyl)benzene-1,4-diol (R09737, EC 2.1.1.201). Catalysed by 2-methoxy-6-polyprenyl-1,4-benzoquinol methylase: 123200791.
7) 5-Methoxy-2-methyl-3-(all-trans-polyprenyl)benzene-1,4-diol <=> 2-Polyprenyl-3-methyl-6-methoxy-1,4-benzoquinone. Reaction R13456. No gene is listed for this step.
8) 2-Polyprenyl-3-methyl-6-methoxy-1,4-benzoquinone => 2-Polyprenyl-3-methyl-5-hydroxy-6-methoxy-1,4-benzoquinone. Reaction R13408. No gene is listed for this step.
9) 2-Polyprenyl-3-methyl-5-hydroxy-6-methoxy-1,4-benzoquinone <=> Ubiquinone. 2-Polyprenyl-3-methyl-5-hydroxy-6-methoxy-1,4-benzoquinone + S-Adenosyl-L-methionine <=> Ubiquinone + S-Adenosyl-L-homocysteine (R08781, EC 2.1.1.64). Catalysed by polyprenyldihydroxybenzoate methyltransferase / 3-demethylubiquinol 3-O-methyltransferase: 123210116.

## Further reactions
- Phylloquinone => Phylloquinol. Phylloquinone + NADH + H+ <=> Phylloquinol + NAD+ (R03816, EC 1.6.5.2). Catalysed by NAD(P)H dehydrogenase (quinone): 123192524, 123198846, 123201337, 123208417, 123209206, 123212753, 123219396.
- Menaquinone => Menaquinol. Menaquinone + H+ + NADH <=> Menaquinol + NAD+ (R02964, EC 1.6.5.2). Catalysed by NAD(P)H dehydrogenase (quinone): 123192524, 123198846, 123201337, 123208417, 123209206, 123212753, 123219396.
- L-Tyrosine => 3-(4-Hydroxyphenyl)pyruvate. L-Tyrosine + 2-Oxoglutarate <=> 3-(4-Hydroxyphenyl)pyruvate + L-Glutamate (R00734, EC 2.6.1.5). Catalysed by tyrosine aminotransferase: 123195565, 123195581, 123195582, 123195583, 123195584, 123200913, 123219249.
- 3-(4-Hydroxyphenyl)pyruvate => Homogentisate. 3-(4-Hydroxyphenyl)pyruvate + Oxygen <=> Homogentisate + CO2 (R02521, EC 1.13.11.27). Catalysed by 4-hydroxyphenylpyruvate dioxygenase: 123222540.
- 3-(4-Hydroxyphenyl)pyruvate => (R)-3-(4-Hydroxyphenyl)lactate. (R)-3-(4-Hydroxyphenyl)lactate + NAD+ <=> 3-(4-Hydroxyphenyl)pyruvate + NADH + H+ (R03337, EC 1.1.1.237). Catalysed by hydroxyphenylpyruvate reductase: 123219074.
- 4-Coumarate => p-Coumaroyl-CoA. ATP + 4-Coumarate + CoA <=> AMP + Diphosphate + p-Coumaroyl-CoA (R01616, EC 6.2.1.12). Catalysed by 4-coumarate--CoA ligase: 123194030, 123195564, 123195575, 123204716, 123205016, 123208859, 123209447, 123211264, 123212018, 123212452, 123213555, 123219449, 123222555.
- 3-(4-Hydroxyphenyl)pyruvate => (R)-3-(4-Hydroxyphenyl)lactate. (R)-3-(4-Hydroxyphenyl)lactate + NADP+ <=> 3-(4-Hydroxyphenyl)pyruvate + NADPH + H+ (R03339, EC 1.1.1.237). Catalysed by hydroxyphenylpyruvate reductase: 123219074.
- 2-Hexaprenyl-3-methyl-5-hydroxy-6-methoxy-1,4-benzoquinone => Ubiquinone. 2-Hexaprenyl-3-methyl-5-hydroxy-6-methoxy-1,4-benzoquinone + S-Adenosyl-L-methionine <=> Ubiquinone-6 + S-Adenosyl-L-homocysteine (R02175, EC 2.1.1.64). Catalysed by polyprenyldihydroxybenzoate methyltransferase / 3-demethylubiquinol 3-O-methyltransferase: 123210116.
- trans-Cinnamate => 4-Coumarate. trans-Cinnamate + [Reduced NADPH---hemoprotein reductase] + Oxygen <=> 4-Coumarate + [Oxidized NADPH---hemoprotein reductase] + H2O (R02253, EC 1.14.14.91). Catalysed by trans-cinnamate 4-monooxygenase: 123200117, 123211848.
- S-Adenosyl-L-methionine + 3-Demethylubiquinone-9 <=> S-Adenosyl-L-homocysteine + Ubiquinone-9 (R07235, EC 2.1.1.64). Catalysed by polyprenyldihydroxybenzoate methyltransferase / 3-demethylubiquinol 3-O-methyltransferase: 123210116.
- 2-Polyprenyl-6-methoxyphenol + Oxygen <=> 2-Polyprenyl-6-methoxy-1,4-benzoquinone + H2O (R08773, EC 1.14.13.-). Catalysed by 4-hydroxy-3-polyprenylbenzoate 5-hydroxylase / 2-methoxy-6-polyprenylphenol 4-hydroxylase: 123220514.
- 2-Polyprenyl-6-methoxy-1,4-benzoquinone + S-Adenosyl-L-methionine <=> 2-Polyprenyl-3-methyl-6-methoxy-1,4-benzoquinone + S-Adenosyl-L-homocysteine (R08774). Catalysed by 2-methoxy-6-polyprenyl-1,4-benzoquinol methylase: 123200791.

## Modules complete in this genome
- Tocopherol/tocotorienol biosynthesis, homogentisate + phytyl/geranylgeranyl-PP => tocopherol/tocotorienol (M00112)
- Phylloquinone biosynthesis, chorismate (+ phytyl-PP) => phylloquinol (M00932)
- Plastoquinone biosynthesis, homogentisate + solanesyl-PP => plastoquinol (M00933)
